Pathway: Sulfur relay system - Pseudomonas fuscovaginae
KEGG pathway pfuv04122
Organism: Pseudomonas fuscovaginae (Prokaryotes > Bacteria > other Gammaproteobacteria > Pseudomonas)
Genes are placed on KEGG's reference pathway by orthology. The organism may not use every step.
Only part of this genome's gene assignments is listed here.
Class: Genetic Information Processing > Folding, sorting and degradation

Ubiquitin and ubiquitin-like proteins (Ubls) are signalling messengers that control many cellular functions, such as cell proliferation, apoptosis, and DNA repair. It is suggested that Ub-protein modification evolved from prokaryotic sulfurtransfer systems. Molybdenum cofactor (Moco) and thiamin are sulfur-containing cofactors whose biosynthesis includes a key sulfur transfer step that uses unique sulfur carrier proteins, MoaD and ThiS. Ubiquitin, MoaD, and ThiS are all structurally related proteins whose C-termini are activated through adenylation by homologous E1-like enzymes. s2T biosynthesis may share similar chemistry with Moco and thiamin synthesis. In Saccharomyces cerevisiae, Urm1 and Uba4 function as part of a ubl protein conjugation system, though they have sequence homology to bacterial sulfur-transfer enzymes and the ability to function in sulfur transfer.

Interactions and regulation (reference wiring, genes placed by orthology):
- tusB activates tusC.
- tusD activates tusC.

Genes:
- mnmA (NLK61_03600): tRNA-uridine 2-sulfurtransferase [K00566; EC 2.8.1.13]
- NLK61_15370: sulfurtransferase [K01011; EC 2.8.1.1, 2.8.1.2]
- thiI (NLK61_11585): tRNA uracil 4-sulfurtransferase [K03151; EC 2.8.1.4]
- thiS (NLK61_15425): sulfur carrier protein [K03154]
- moaE (NLK61_18760): molybdopterin synthase catalytic subunit [K03635; EC 2.8.1.12]
- moaC (NLK61_18750): cyclic pyranopterin monophosphate synthase [K03637; EC 4.6.1.17]
- moaB (NLK61_04655): molybdopterin adenylyltransferase [K03638; EC 2.7.7.75]
- tusD (NLK61_23820): tRNA 2-thiouridine synthesizing protein D [K07235; EC 2.8.1.-]
- tusC (NLK61_23815): tRNA 2-thiouridine synthesizing protein C [K07236]
- tusB (NLK61_23810): tRNA 2-thiouridine synthesizing protein B [K07237]
- NLK61_18045: molybdopterin-synthase adenylyltransferase MoeB [K21029; EC 2.7.7.80]
